A KEGG organism pathway
Organism: Lactobacillus intestinalis (Prokaryotes > Bacteria > Bacilli > Lactobacillus)
The steps and any description are KEGG's general ones. This genome's genes are matched to them by orthology.

Reaction sequence 1:
1) D-Glucose 1-phosphate => dTDP-glucose. dTTP + D-Glucose 1-phosphate <=> Diphosphate + dTDP-glucose (R02328, EC 2.7.7.24). Catalysed by glucose-1-phosphate thymidylyltransferase: rfbA (KBW87_06995).
2) dTDP-glucose => dTDP-4-oxo-6-deoxy-D-glucose. dTDP-glucose <=> dTDP-4-oxo-6-deoxy-D-glucose + H2O (R06513, EC 4.2.1.46). Catalysed by dTDP-glucose 4,6-dehydratase: rfbB (KBW87_07000).
3) dTDP-4-oxo-6-deoxy-D-glucose <=> dTDP-4-dehydro-beta-L-rhamnose (R06514, EC 5.1.3.13). Catalysed by dTDP-4-dehydrorhamnose 3,5-epimerase: rfbC (KBW87_06990).
4) dTDP-4-dehydro-beta-L-rhamnose => dTDP-L-rhamnose. dTDP-L-rhamnose + NADP+ <=> dTDP-4-dehydro-beta-L-rhamnose + NADPH + H+ (R02777, EC 1.1.1.133). Catalysed by dTDP-4-dehydrorhamnose reductase: rfbD (KBW87_06985).

Further reactions:
  D-Glucose 1-phosphate <=> D-Glucose 6-phosphate (R08639, EC 5.4.2.2). Catalysed by phosphoglucomutase: KBW87_05565.

Name of this pathway: Streptomycin biosynthesis - Lactobacillus intestinalis
KEGG pathway liq00521
Class: Metabolism > Biosynthesis of other secondary metabolites

Modules complete in this genome:
  dTDP-L-Rha biosynthesis, Glc-1P => dTDP-L-Rha (M00793)
